# Porphyrin metabolism - Clostridiales bacterium FE2010
KEGG pathway cbaf00860
Organism: Clostridiales bacterium FE2010 (Prokaryotes > Bacteria > Clostridia > unclassified Eubacteriales)
Genes are placed on KEGG's reference pathway by orthology. The organism may not use every step.
Class: Metabolism > Metabolism of cofactors and vitamins

Porphyrins are a group of chemical compounds with the backbone ring structure consisting of four linked pyrrole units. Metal complexes of porphyrins, as well as those of corrinoids with the one-carbon shorter ring structure, play important biological roles. They include iron-containing heme, magnesium-containing chlorophyll, nickel-containing coenzyme F430 and cobalt-containing cobamide (such as vitamin B12 coenzyme) as shown in this map.

Cobalamin biosynthesis, anaerobic, uroporphyrinogen III => sirohydrochlorin => cobyrinate a,c-diamide (module M00924, partly present)
1. Uroporphyrinogen III => Precorrin 2. Reaction R03194. No gene is listed for this step.
2. Precorrin 2 => Sirohydrochlorin. Reaction R03947. No gene is listed for this step.
3. Sirohydrochlorin => Cobalt-sirohydrochlorin. Sirohydrochlorin + Cobalt ion <=> Cobalt-sirohydrochlorin + 2 H+ (R05807, EC 4.99.1.3). Catalysed by sirohydrochlorin cobaltochelatase: JS518_10085.
4. Cobalt-sirohydrochlorin => Cobalt-factor III. Reaction R05808. No gene is listed for this step.
5. Cobalt-factor III => Cobalt-precorrin 4. S-Adenosyl-L-methionine + Cobalt-factor III + Reduced acceptor <=> S-Adenosyl-L-homocysteine + Cobalt-precorrin 4 + Acceptor (R11580, EC 2.1.1.272). Catalysed by precorrin-3B C17-methyltransferase / cobalt-factor III methyltransferase: cobJ (JS518_10100).
6. Cobalt-precorrin 4 => Cobalt-precorrin 5A. Cobalt-precorrin 4 + S-Adenosyl-L-methionine <=> Cobalt-precorrin 5A + S-Adenosyl-L-homocysteine (R05810, EC 2.1.1.271). Catalysed by precorrin-4/cobalt-precorrin-4 C11-methyltransferase: cobM (JS518_10120).
7. Cobalt-precorrin 5A => Cobalt-precorrin 5B. Cobalt-precorrin 5A + H2O <=> Cobalt-precorrin 5B + Acetaldehyde (R07772, EC 3.7.1.12). Catalysed by cobalt-precorrin 5A hydrolase: JS518_10125.
8. Cobalt-precorrin 5B => Cobalt-precorrin 6. Cobalt-precorrin 5B + S-Adenosyl-L-methionine <=> Cobalt-precorrin 6 + S-Adenosyl-L-homocysteine (R07773, EC 2.1.1.195). Catalysed by cobalt-precorrin-5B (C1)-methyltransferase: cbiD (JS518_10130).
9. Cobalt-precorrin 6 => Cobalt-dihydro-precorrin 6. Cobalt-precorrin 6 + NADH + H+ <=> Cobalt-dihydro-precorrin 6 + NAD+ (R05812, EC 1.3.1.106). Catalysed by precorrin-6A/cobalt-precorrin-6A reductase: cobK (JS518_10145).
10. Cobalt-dihydro-precorrin 6 => Cobalt-precorrin 7. Cobalt-dihydro-precorrin 6 + S-Adenosyl-L-methionine <=> Cobalt-precorrin 7 + S-Adenosyl-L-homocysteine + CO2 (R07774, EC 2.1.1.196). Catalysed by precorrin-6B C5,15-methyltransferase / cobalt-precorrin-6B C5,C15-methyltransferase: cbiE (JS518_10115).
11. Cobalt-precorrin 7 => Cobalt-precorrin 8. Cobalt-precorrin 7 + S-Adenosyl-L-methionine <=> Cobalt-precorrin 8 + S-Adenosyl-L-homocysteine (R07775, EC 2.1.1.289). Catalysed by precorrin-6B C5,15-methyltransferase / cobalt-precorrin-6B C5,C15-methyltransferase: cbiE.
12. Cobalt-precorrin 8 <=> Cobyrinate (R05814, EC 5.4.99.60). Catalysed by precorrin-8X/cobalt-precorrin-8 methylmutase: JS518_10135.
13. Cobyrinate => Cob(II)yrinate a,c diamide. Cobyrinate + 2 L-Glutamine + 2 ATP + 2 H2O <=> Cob(II)yrinate a,c diamide + 2 L-Glutamate + 2 ADP + 2 Orthophosphate (R05815, EC 6.3.5.11). Catalysed by cobyrinic acid a,c-diamide synthase: JS518_10140.

Cobalamin biosynthesis, cobyrinate a,c-diamide => cobalamin (module M00122, partly present)
1. Cob(II)yrinate a,c diamide => Adenosyl cobyrinate a,c diamide. Reaction R12184. No gene is listed for this step.
2. Adenosyl cobyrinate a,c diamide => Adenosyl cobyrinate hexaamide. Adenosyl cobyrinate a,c diamide + 4 L-Glutamine + 4 ATP + 4 H2O <=> Adenosyl cobyrinate hexaamide + 4 L-Glutamate + 4 Orthophosphate + 4 ADP (R05225, EC 6.3.5.10). Catalysed by adenosylcobyric acid synthase: JS518_08675.
3. Adenosyl cobyrinate hexaamide => Adenosyl cobinamide. ATP + Adenosyl cobyrinate hexaamide + (R)-1-Aminopropan-2-ol <=> ADP + Orthophosphate + Adenosyl cobinamide (R07302, EC 6.3.1.10). Catalysed by adenosylcobinamide-phosphate synthase: cobD (JS518_08670).
4. Adenosyl cobinamide => Adenosyl cobinamide phosphate. Adenosyl cobinamide + ATP <=> Adenosyl cobinamide phosphate + ADP (R05221, EC 2.7.1.156). Catalysed by adenosylcobinamide kinase / adenosylcobinamide-phosphate guanylyltransferase: JS518_08655. Alternatively: Adenosyl cobinamide + GTP <=> Adenosyl cobinamide phosphate + GDP (R06558, EC 2.7.1.156). Catalysed by adenosylcobinamide kinase / adenosylcobinamide-phosphate guanylyltransferase: JS518_08655.
  Alternative to steps 3-4: Adenosyl cobyrinate hexaamide => Adenosyl cobinamide phosphate. Adenosyl cobyrinate hexaamide + D-1-Aminopropan-2-ol O-phosphate + ATP <=> Adenosyl cobinamide phosphate + ADP + Orthophosphate (R06529, EC 6.3.1.10). Catalysed by adenosylcobinamide-phosphate synthase: cobD.
5. Adenosyl cobinamide phosphate => Adenosine-GDP-cobinamide. Adenosyl cobinamide phosphate + GTP <=> Adenosine-GDP-cobinamide + Diphosphate (R05222, EC 2.7.7.62). Catalysed by adenosylcobinamide kinase / adenosylcobinamide-phosphate guanylyltransferase: JS518_08655.
6. New starting compound: Dimethylbenzimidazole => N1-(5-Phospho-alpha-D-ribosyl)-5,6-dimethylbenzimidazole. Nicotinate D-ribonucleotide + Dimethylbenzimidazole <=> Nicotinate + N1-(5-Phospho-alpha-D-ribosyl)-5,6-dimethylbenzimidazole + H+ (R04148, EC 2.4.2.21). Catalysed by nicotinate-nucleotide--dimethylbenzimidazole phosphoribosyltransferase: cobT (JS518_08660).
7. N1-(5-Phospho-alpha-D-ribosyl)-5,6-dimethylbenzimidazole => alpha-Ribazole. N1-(5-Phospho-alpha-D-ribosyl)-5,6-dimethylbenzimidazole + H2O <=> alpha-Ribazole + Orthophosphate (R04594, EC 3.1.3.73). Catalysed by alpha-ribazole phosphatase: JS518_08640.
8. Adenosine-GDP-cobinamide + alpha-Ribazole => Cobamide coenzyme. Cobamide coenzyme + GMP <=> Adenosine-GDP-cobinamide + alpha-Ribazole (R05223, EC 2.7.8.26). Catalysed by adenosylcobinamide-GDP ribazoletransferase: JS518_08650.

Cobalamin biosynthesis, aerobic, uroporphyrinogen III => precorrin 2 => cobyrinate a,c-diamide (module M00925, partly present)
1. Uroporphyrinogen III => Precorrin 2. Reaction R03194. No gene is listed for this step.
2. Precorrin 2 => Precorrin 3A. Reaction R03948. No gene is listed for this step.
3. Precorrin 3A => Precorrin 3B. Reaction R05217. No gene is listed for this step.
4. Precorrin 3B => Precorrin 4. S-Adenosyl-L-methionine + Precorrin 3B <=> S-Adenosyl-L-homocysteine + Precorrin 4 (R05180, EC 2.1.1.131). Catalysed by precorrin-3B C17-methyltransferase / cobalt-factor III methyltransferase: cobJ.
5. Precorrin 4 => Precorrin 5. S-Adenosyl-L-methionine + Precorrin 4 <=> S-Adenosyl-L-homocysteine + Precorrin 5 (R05181, EC 2.1.1.133). Catalysed by precorrin-4/cobalt-precorrin-4 C11-methyltransferase: cobM.
6. Precorrin 5 => Precorrin 6X. Reaction R05219. No gene is listed for this step.
7. Precorrin 6X => Precorrin 6Y. Precorrin 6Y + NADP+ <=> Precorrin 6X + NADPH + H+ (R05150, EC 1.3.1.54). Catalysed by precorrin-6A/cobalt-precorrin-6A reductase: cobK.
8. Precorrin 6Y => Precorrin 8X. 2 S-Adenosyl-L-methionine + Precorrin 6Y <=> 2 S-Adenosyl-L-homocysteine + Precorrin 8X + CO2 (R05149, EC 2.1.1.132). Catalysed by precorrin-6B C5,15-methyltransferase / cobalt-precorrin-6B C5,C15-methyltransferase: cbiE.
9. Precorrin 8X <=> Hydrogenobyrinate (R05177, EC 5.4.99.61). Catalysed by precorrin-8X/cobalt-precorrin-8 methylmutase: JS518_10135.
10. Hydrogenobyrinate => Hydrogenobyrinate a,c diamide. Hydrogenobyrinate + 2 L-Glutamine + 2 ATP + 2 H2O <=> Hydrogenobyrinate a,c diamide + 2 Orthophosphate + 2 L-Glutamate + 2 ADP (R05224, EC 6.3.5.9). Catalysed by cobyrinic acid a,c-diamide synthase: JS518_10140.
11. Hydrogenobyrinate a,c diamide => Cob(II)yrinate a,c diamide. Reaction R05227. No gene is listed for this step.

Further reactions
  L-Glutamate => L-Glutamyl-tRNA(Glu). tRNA(Glu) + L-Glutamate + ATP <=> L-Glutamyl-tRNA(Glu) + Diphosphate + AMP (R05578, EC 6.1.1.17). Catalysed by glutamyl-tRNA synthetase: JS518_08975.
  Bilirubin beta-diglucuronide => D-Urobilinogen. Bilirubin beta-diglucuronide + 2 H2O + 3 Reduced acceptor <=> D-Urobilinogen + 2 D-Glucuronate + 3 Acceptor (R04979, EC 3.2.1.31). Catalysed by beta-glucuronidase: uidA (JS518_09265).
  L-Threonine O-3-phosphate => D-1-Aminopropan-2-ol O-phosphate. L-Threonine O-3-phosphate <=> D-1-Aminopropan-2-ol O-phosphate + CO2 (R06530, EC 4.1.1.81). Catalysed by threonine-phosphate decarboxylase: JS518_08680.

Compounds on the reference map, across all species
L-Glutamate; Heme; Glycine; L-Threonine; Cobamide coenzyme; 5-Aminolevulinate; Bilirubin; Biliverdin; Cytochrome c; Cob(II)alamin; Siroheme; Cob(I)alamin; Porphobilinogen; Aquacob(III)alamin; Hydroxymethylbilane; Uroporphyrinogen III; Protoporphyrinogen IX; Hemoglobin; Chlorophyllide; Protoporphyrin; Precorrin 2; Uroporphyrin III; 4,5-Dioxopentanoate; Cyanocobalamin; Protochlorophyllide; L-Glutamyl-tRNA(Glu); Transferrin[Fe(II)]2; Dimethylbenzimidazole; Transferrin[Fe(III)]2; (R)-1-Aminopropan-2-ol; Coproporphyrinogen III; Aminoimidazole ribotide; Magnesium protoporphyrin; (S)-4-Amino-5-oxopentanoate; D-1-Aminopropan-2-ol O-phosphate; Magnesium protoporphyrin monomethyl ester; N1-(5-Phospho-alpha-D-ribosyl)-5,6-dimethylbenzimidazole; Chlorophyll a; Chlorophyll b; Uroporphyrinogen I; Uroporphyrin I; Coproporphyrinogen I; Coproporphyrin I; Coproporphyrin III; Precorrin 3A; Cobyrinate; Cobinamide; alpha-Ribazole; Coenzyme F430; Sirohydrochlorin; Apoferritin; Apotransferrin; Oxyhemoglobin; Myoglobin; Cytochrome a; Catalase; Peroxidase; (3Z)-Phycocyanobilin; Bilirubin beta-diglucuronide; L-Urobilinogen; I-Urobilinogen; D-Urobilinogen; L-Urobilin; Urobilin; D-Urobilin; Pheophytin a; Bacteriopheophytin; (3Z)-Phycoerythrobilin; (3Z)-Phytochromobilin; Precorrin 6Y; Precorrin 6X; Hydrogenobyrinate; Precorrin 3B; Precorrin 4; Precorrin 8X; Precorrin 5; Hydrogenobyrinate a,c diamide; Cob(II)yrinate a,c diamide; Cob(I)yrinate a,c diamide; Adenosyl cobyrinate a,c diamide; Adenosyl cobyrinate hexaamide; Adenosyl cobinamide; Adenosyl cobinamide phosphate; Adenosine-GDP-cobinamide; Bacteriochlorophyll a; Bacteriochlorophyll b; Cobalt-sirohydrochlorin; Cobalt-precorrin 4; Cobalt-precorrin 6; Cobalt-dihydro-precorrin 6; Cobalt-precorrin 8; 15,16-Dihydrobiliverdin; 13(1)-Hydroxy-magnesium-protoporphyrin IX 13-monomethyl ester; 13(1)-Oxo-magnesium-protoporphyrin IX 13-monomethyl ester; Divinylprotochlorophyllide; Divinyl chlorophyllide a; Divinylchlorophyll a; Zn-Bacteriochlorophyll a; L-Threonine O-3-phosphate; Fe2+; Fe3+; Heme A; Heme O; Cobalt-precorrin 5A; Cobalt-precorrin 5B; Cobalt-precorrin 7; 7(1)-Hydroxychlorophyllide a; Chlorophyllide b; Cobalt-factor III; Pheophorbide a; Red chlorophyll catabolite; Pyropheophorbide a; Primary fluorescent chlorophyll catabolite; 7(1)-Hydroxychlorophyll a; 3-Vinylbacteriochlorophyllide a; 3-Hydroxyethylbacteriochlorophyllide a; 3-Hydroxyethylchlorophyllide a; Bacteriochlorophyllide a; Bacteriochlorophyllide b; 8-Ethyl-12-methyl-3-vinylbacteriochlorophyllide d; Bacteriochlorophyllide d; Bacteriochlorophyllide c; Bacteriochlorophyll d; Bacteriochlorophyll c; Ferritin; 5-Oxo-delta-bilirubin; Geranylgeranyl bacteriochlorophyllide a; Fe-coproporphyrin III; 8,12-Diethyl-3-vinylbacteriochlorophyllide d; 12-Ethyl-8-propyl-3-vinylbacteriochlorophyllide d; 12-Ethyl-8-isobutyl-3-vinylbacteriochlorophyllide d; 8-Ethyl-12-methylbacteriochlorophyllide d; 8,12-Diethylbacteriochlorophyllide d; 12-Ethyl-8-propylbacteriochlorophyllide d; 12-Ethyl-8-isobutylbacteriochlorophyllide d; Geranylgeranyl bacteriochlorophyllide b; Nickel-sirohydrochlorin; Nickel-sirohydrochlorin a,c-diamide; 15,17(3)-Seco-F430-17(3)-acid; Bacteriochlorophyllide e; Biliverdin-IX-delta; Biliverdin-IX-beta; 5-Hydroxybenzimidazole; 12,18-Didecarboxysiroheme; Dihydro-heme d1; Heme d1; 5-Methoxybenzimidazole; 5-Methoxy-6-methylbenzimidazole

Related pathways
  Purine metabolism; Alanine, aspartate and glutamate metabolism; Glycine, serine and threonine metabolism; Riboflavin metabolism
